# O-Antigen nucleotide sugar biosynthesis - Sulfitobacter rhodophyticola
KEGG pathway srhd00541
Organism: Sulfitobacter rhodophyticola (Prokaryotes > Bacteria > Alphaproteobacteria > Sulfitobacter)
Projected from a reference pathway through KEGG orthologs, so not all of it need apply to this organism.
Only part of this genome's gene assignments is listed here.
Class: Metabolism > Glycan biosynthesis and metabolism

[Reactions]
N-Acetyl-alpha-D-glucosamine 1-phosphate => UDP-N-acetyl-alpha-D-glucosamine. UTP + N-Acetyl-alpha-D-glucosamine 1-phosphate <=> Diphosphate + UDP-N-acetyl-alpha-D-glucosamine (R00416, EC 2.7.7.23). Catalysed by bifunctional UDP-N-acetylglucosamine pyrophosphorylase / glucosamine-1-phosphate N-acetyltransferase: glmU (AB4X18_07135).
